KBase model GCF_001511815.1: Cysteine and methionine metabolism
Organism: Streptomyces reticuli
18 reactions and 22 genes.
The model file names no subsystems; reactions are grouped by the subsystem or pathway that their identifiers have in BiGG, VMH, KEGG or MetaCyc, so a group may be only a fragment of its pathway.

reaction | equation | compartment | EC | gene rule | PMID
O-Succinyl-L-homoserine succinate-lyase (deaminating; 2-oxobutanoate-forming) | H2O + O-Succinyl-L-homoserine => NH3 + Succinate + H+ + 2-Oxobutyrate | cytosol | 2.5.1.48, 4.3.1.- | TUE45_RS19965 and TUE45_RS07300 | -
S-Adenosyl-L-methionine:L-homocysteine S-methyltransferase | S-Adenosyl-L-methionine + Homocysteine => S-Adenosyl-homocysteine + L-Methionine + H+ | cytosol | 2.1.1.10 | TUE45_RS33310 | -
S-Adenosyl-L-homocysteine hydrolase | H2O + S-Adenosyl-homocysteine <=> Homocysteine + Adenosine | cytosol | 3.3.1.1 | TUE45_RS22910 | -
5-Methyltetrahydrofolate:L-homocysteine S-methyltransferase | Homocysteine + 5-Methyltetrahydrofolate <=> L-Methionine + Tetrahydrofolate | cytosol | 2.1.1.13 | TUE45_RS10325 | -
ATP:L-methionine S-adenosyltransferase | H2O + ATP + L-Methionine => Phosphate + PPi + S-Adenosyl-L-methionine + H+ | cytosol | 2.5.1.6 | TUE45_RS09320 and TUE45_RS38570 | -
S-adenosyl-L-methionine carboxy-lyase [(5-deoxy-5-adenosyl)(3-aminopropyl)methylsulfonium-forming] | S-Adenosyl-L-methionine + H+ => CO2 + S-Adenosylmethioninamine | cytosol | 4.1.1.50 | - | -
S-Adenosylmethioninamine:putrescine 3-aminopropyltransferase | Putrescine + S-Adenosylmethioninamine => H+ + 5-Methylthioadenosine + Spermidine | cytosol | 2.5.1.16 | TUE45_RS20215 | -
S-methyl-5'-thioadenosine:phosphate S-methyl-5-thio-alpha-D-ribosyl-transferase | Phosphate + 5-Methylthioadenosine <=> Adenine + methylthioribose-1-phosphate | cytosol | 2.4.2.28 | TUE45_RS22035 | -
5-Methylthio-5-deoxy-D-ribose-1-phosphate ketol-isomerase | methylthioribose-1-phosphate <=> methylthioribulose-1-phosphate | cytosol | 5.3.1.23 | TUE45_RS17810 | -
S-Methyl-5-thio-D-ribulose-1-phosphate hydro-lyase | methylthioribulose-1-phosphate => H2O + 2,3-diketo5-methylthio-1-phosphopentane | cytosol | 4.2.1.109 | TUE45_RS10365 | -
2,3-diketo-5-methylthiopentyl-1-phosphate keto---enol-isomerase | 2,3-diketo5-methylthio-1-phosphopentane <=> 2-Hydroxy-3-keto-5-methylthiopentenyl-1-phosphate | cytosol | 3.1.3.77, 5.3.2.5 | TUE45_RS10360 | -
2-hydroxy-5-(methylthio)-3-oxopent-1-enyl phosphate phosphohydrolase | H2O + 2-Hydroxy-3-keto-5-methylthiopentenyl-1-phosphate => Phosphate + 1,2-dihydroxy-3-keto-5-methylthiopentene | cytosol | 3.1.3.77, 3.1.3.87 | TUE45_RS10360 | -
1,2-dihydroxy-5-(methylthio)pent-1-en-3-one:oxygen oxidoreductase (formate-forming) | O2 + 1,2-dihydroxy-3-keto-5-methylthiopentene => Formate + 2 H+ + 4-methylthio 2-oxobutyrate | cytosol | 1.13.11.54 | TUE45_RS10355 | -
2-keto-4-methylthiobutyrate transamination | L-Glutamate + 4-methylthio 2-oxobutyrate => 2-Oxoglutarate + L-Methionine | cytosol | 2.6.1.5, 2.6.1.57 | - | -
L-methionine:oxidized-thioredoxin S-oxidoreductase | H2O + L-Methionine + trdox <=> L-Methionine S-oxide + trdrd | cytosol | 1.8.4.13, 1.8.4.14 | TUE45_RS06050 | -
O3-acetyl-L-serine:hydrogen-sulfide 2-amino-2-carboxyethyltransferase | H2S + O-Acetyl-L-serine => Acetate + L-Cysteine | cytosol | 2.5.1.47, 2.5.1.65 | (TUE45_RS07315 and TUE45_RS17335 and TUE45_RS15050 and TUE45_RS05930) or (TUE45_RS31000 and TUE45_RS06910) | -
O-Acetyl-L-homoserine succinate-lyase (adding cysteine) | L-Cysteine + O-Acetyl-L-homoserine <=> Acetate + H+ + Cystathionine | cytosol | 2.5.1.48 | TUE45_RS19965 and TUE45_RS07300 | -
L-Cysteine hydrogen-sulfide-lyase (deaminating; pyruvate-forming) | H2O + L-Cysteine => NH3 + Pyruvate + H+ + H2S | cytosol | 4.1.99.1, 4.4.1.1, 4.4.1.28 | TUE45_RS27055 and TUE45_RS18775 | -